L-valine biosynthesis in Capronia epimyces CBS 606.96

Class: Amino-acid biosynthesis. Proteins placed by automatic annotation (unreviewed entries).

Sub-pathway: L-valine from pyruvate
Step 1 of 4: acetolactate synthase (EC 2.2.1.6). Genes: A1O3_03601 (W9Y2B7)
  2 pyruvate + H(+) = (2S)-2-acetolactate + CO2 [RHEA:25249]
Step 2 of 4: ketol-acid reductoisomerase (NADP(+)) (EC 1.1.1.86); ketol-acid reductoisomerase [NAD(P)(+)] (EC 1.1.1.383). Genes: A1O3_02977 (W9YJR6)
  (2R)-2,3-dihydroxy-3-methylbutanoate + NADP(+) = (2S)-2-acetolactate + NADPH + H(+) [RHEA:22068]
  (2R,3R)-2,3-dihydroxy-3-methylpentanoate + NADP(+) = (S)-2-ethyl-2-hydroxy-3-oxobutanoate + NADPH + H(+) [RHEA:13493]
Step 3 of 4: dihydroxy-acid dehydratase (EC 4.2.1.9). Genes: A1O3_05790 (W9Y651), A1O3_00673 (W9YHU0), A1O3_02747 (W9YJ13)
  (2R)-2,3-dihydroxy-3-methylbutanoate = 3-methyl-2-oxobutanoate + H2O [RHEA:24809]
  (2R,3R)-2,3-dihydroxy-3-methylpentanoate = (S)-3-methyl-2-oxopentanoate + H2O [RHEA:27694]

Not placed at a step:
Other members. Genes: A1O3_03301 (W9Y9Q8)
